Phenylalanine metabolism - Caldichromatium japonicum
KEGG pathway cjap00360
Organism: Caldichromatium japonicum (Prokaryotes > Bacteria > other Gammaproteobacteria > Caldichromatium)
The steps and any description are KEGG's general ones. This genome's genes are matched to them by orthology.
Class: Metabolism > Amino acid metabolism

Reactions:
  trans-Cinnamate => cis-3-(3-Carboxyethenyl)-3,5-cyclohexadiene-1,2-diol. trans-Cinnamate + Oxygen + NADH + H+ <=> cis-3-(3-Carboxyethenyl)-3,5-cyclohexadiene-1,2-diol + NAD+ (R06783, EC 1.14.12.19). Catalysed by 3-phenylpropionate/trans-cinnamate dioxygenase ferredoxin component: GWK36_07490.
  4-Hydroxy-2-oxopentanoate => Acetaldehyde. Acetaldehyde + Pyruvate <=> 4-Hydroxy-2-oxopentanoate (R00750, EC 4.1.3.39). Catalysed by 4-hydroxy 2-oxovalerate aldolase: GWK36_11205.
  Phenylpropanoate => cis-3-(Carboxy-ethyl)-3,5-cyclo-hexadiene-1,2-diol. Phenylpropanoate + Oxygen + NADH + H+ <=> cis-3-(Carboxy-ethyl)-3,5-cyclo-hexadiene-1,2-diol + NAD+ (R06782, EC 1.14.12.19). Catalysed by 3-phenylpropionate/trans-cinnamate dioxygenase ferredoxin component: GWK36_07490.
  Phenylacetyl-CoA => Phenylacetic acid. Phenylacetyl-CoA + H2O <=> Phenylacetic acid + CoA (R09840, EC 3.1.2.-). Catalysed by acyl-CoA thioesterase: GWK36_00860.
  Phenylpyruvate <=> L-Phenylalanine. L-Phenylalanine + 2-Oxoglutarate <=> Phenylpyruvate + L-Glutamate (R00694, EC 2.6.1.1, 2.6.1.9). Catalysed by aspartate aminotransferase: GWK36_00475; histidinol-phosphate aminotransferase: GWK36_01940, GWK36_08115.
  Phenylpyruvate <=> 2-Hydroxy-3-phenylpropenoate (R01378, EC 5.3.2.1). Catalysed by phenylpyruvate tautomerase: GWK36_13625.
